Organism: Rattus norvegicus (translated from human by orthology)

Regulation collected from pathway and interaction resources:
- A6J4J4 acts on [this gene product] [PhosphoSite; PMID 30531838]
- A0A0G2JSI8 regulates transcription of [this gene product] [HTRIdb; PMID 20610535]
- A0A8I5ZY95 induces transcription of [this gene product] [GEREDB, RegNetwork, TRED, TRRUST, DoRothEA confidence A; PMID 11404025]
- Ctnnb1 induces transcription of [this gene product] [TFactS; PMID 15579438]
- Foxp3 regulates transcription of [this gene product] [HTRIdb; PMID 20554955]
- Myc (Myc proto-oncogene protein) induces transcription of [this gene product] [DoRothEA-A, HTRI, HTRIdb, RegNetwork, TRED, DoRothEA confidence A; PMID 12695333]
- Binding partners, no direction known: Arnt2 [HINT, SPIKE; PMID 14701734, 27472814, 33961781, 16713569]

Target: A6KPY2
Identifier: A6KPY2